Organism: Brassica rapa
Source: MapMan bin assignment (PLAZA 5.0)

Genes assigned to this bin (1):
- BraA01t02602Z

MapMan bin: Protein biosynthesis > organelle machinery > plastidial ribosome > large ribosomal subunit proteome > component psRPL9
Identifier: 17.7.2.1.7
Parent bin: Protein biosynthesis > organelle machinery > plastidial ribosome > large ribosomal subunit proteome
